Cytoskeleton organisation > microtubular network > microtubule Tubulin heterodimer formation > Augmin gamma-Tubulin Ring Complex recruiting complex > component AUG6
Solanum lycopersicum, MapMan bin assignment (PLAZA 5.0)

Identifier: 20.1.2.2.6
Parent bin: Cytoskeleton organisation > microtubular network > microtubule Tubulin heterodimer formation > Augmin gamma-Tubulin Ring Complex recruiting complex

Genes assigned to this bin (2):
- LOC101250646 (AUGMIN subunit 6)
- LOC101251353 (AUGMIN subunit 6-like)
